PpGpp biosynthesis in Halobacillus salinus

Class: Purine metabolism. Proteins placed by automatic annotation (unreviewed entries).

Sub-pathway: ppGpp from GTP
Step 1 of 2: GTP diphosphokinase (EC 2.7.6.5). Genes: E4663_04130 (A0A4Z0H2V7)
  GTP + ATP = guanosine 3'-diphosphate 5'-triphosphate + AMP [RHEA:22088]

Not placed at a step:
Other members. Genes: E4663_09385 (A0A4Z0H436), E4663_09530 (A0A4Z0H680)
